# Type II diabetes mellitus - Lynx rufus (bobcat)
KEGG pathway lruf04930
Organism: Lynx rufus (bobcat) (Eukaryotes > Animals > Mammals > Carnivora)
The steps and any description are KEGG's general ones. This genome's genes are matched to them by orthology.
Class: Human Diseases > Endocrine and metabolic disease

Interactions and regulation (reference wiring, genes placed by orthology)
Key: -> activation, -| inhibition, => induced expression, =| repressed expression, --- binding, -+- dissociation, ..> indirect effect, -/- lost interaction, ... state change.
ADIPOQ ..> SLC2A4
INS -> INSR
INSR -> IRS1; IRS1 group (IRS1, IRS2, IRS4, 124519412 [IRS3])
INSR ..> MAPK3/MAPK1
IRS1 group -> PIK3CD group (PIK3CD, PIK3CB, PIK3CA, PIK3R3, PIK3R1, PIK3R2)
PIK3CD group ..> SLC2A4; MTOR; PRKCZ
PRKCZ -| IRS1 group (phosphorylation)
MTOR -| IRS1 group (phosphorylation)
IRS1 -> PIK3CD group
MAPK3/MAPK1 ..> IRS1 group
TNF ..> IKBKB; MAPK8/MAPK9/MAPK10; MTOR
MAPK8/MAPK9/MAPK10 -| IRS1 group (phosphorylation)
MAPK8/MAPK9/MAPK10 is linked to Fatty acid (relation type not given)
IKBKB -| IRS1 group (phosphorylation)
IKBKB is linked to Fatty acid (relation type not given)
SOCS1 group (SOCS1, SOCS2, SOCS3, SOCS4) -| IRS1 group; INSR
PRKCE/PRKCD -| IRS1 group (phosphorylation)
PRKCE/PRKCD is linked to D-Glucose (relation type not given)
PDX1 => INS
ABCC8 is linked to ATP (relation type not given)
ABCC8 ..> CACNA1A group (CACNA1A, CACNA1B, CACNA1C, CACNA1D, CACNA1E, CACNA1G)
CACNA1A group is linked to INS via Calcium cation
KCNJ11 is linked to ATP and Potassium cation (relation type not given)
KCNJ11 ..> CACNA1A group
MAFA => INS
SLC2A2 is linked to D-Glucose (relation type not given)
HK2 group (HK2, HKDC1, HK1, HK3, GCK) is linked to D-Glucose (relation type not given)
HK2 group ..> PKM/PKLR
PKM/PKLR is linked to Pyruvate (relation type not given)

Genes
HK2 (124503380): hexokinase [K00844; EC 2.7.1.1]
HKDC1 (124505861): hexokinase [K00844; EC 2.7.1.1]
HK1 (124506865): hexokinase [K00844; EC 2.7.1.1]
HK3 (124520100): hexokinase [K00844; EC 2.7.1.1]
PKM (124508427): pyruvate kinase [K00873; EC 2.7.1.40]
PIK3CD (124514827): phosphatidylinositol-4,5-bisphosphate 3-kinase catalytic subunit alpha/beta/delta [K00922; EC 2.7.1.153]
PIK3CB (124525968): phosphatidylinositol-4,5-bisphosphate 3-kinase catalytic subunit alpha/beta/delta [K00922; EC 2.7.1.153]
PIK3CA (124527077): phosphatidylinositol-4,5-bisphosphate 3-kinase catalytic subunit alpha/beta/delta [K00922; EC 2.7.1.153]
PIK3R3 (124514527): phosphoinositide-3-kinase regulatory subunit alpha/beta/delta [K02649]
PIK3R1 (124517840): phosphoinositide-3-kinase regulatory subunit alpha/beta/delta [K02649]
PIK3R2 (124523730): phosphoinositide-3-kinase regulatory subunit alpha/beta/delta [K02649]
TNF (124528979): tumor necrosis factor superfamily, member 2 [K03156]
CACNA1A (124523140): voltage-dependent calcium channel P/Q type alpha-1A [K04344]
MAPK3 (124517731): mitogen-activated protein kinase 3 isoform X1 [K04371; EC 2.7.11.24]
MAPK1 (124519861): mitogen-activated protein kinase 1 [K04371; EC 2.7.11.24]
MAPK8 (124506951): mitogen-activated protein kinase 8 isoform X1 [K04440; EC 2.7.11.24]
MAPK9 (124514653): mitogen-activated protein kinase 9 isoform X1 [K04440; EC 2.7.11.24]
MAPK10 (124520648): mitogen-activated protein kinase 10 isoform X1 [K04440; EC 2.7.11.24]
INS (124527868): insulin [K04526]
INSR (124523268): insulin receptor [K04527; EC 2.7.10.1]
SOCS1 (124517829): suppressor of cytokine signaling 1 [K04694]
SOCS2 (124502487): suppressor of cytokine signaling 2 [K04695]
SOCS3 (124522538): suppressor of cytokine signaling 3 [K04696]
SOCS4 (124512171): suppressor of cytokine signaling 4 [K04697]
CACNA1B (124522384): voltage-dependent calcium channel N type alpha-1B [K04849]
CACNA1C (124501399): voltage-dependent calcium channel L type alpha-1C [K04850]
CACNA1D (124522821): voltage-dependent calcium channel L type alpha-1D [K04851]
CACNA1E (124510433): voltage-dependent calcium channel R type alpha-1E [K04852]
CACNA1G (124512871): voltage-dependent calcium channel T type alpha-1G [K04854]
KCNJ11 (124506411): potassium inwardly-rectifying channel subfamily J member 11 [K05004]
ABCC8 (124505376): ATP-binding cassette subfamily C (CFTR/MRP) member 8 [K05032]
PRKCD (124523091): protein kinase C delta type [K06068; EC 2.7.11.13]
IRS2 (124513679): insulin receptor substrate 2 [K07187]
SLC2A4 (124519562): MFS transporter, SP family, solute carrier family 2 (facilitated glucose transporter), member 4 [K07191]
MTOR (124514798): serine/threonine-protein kinase mTOR [K07203; EC 2.7.11.1]
IKBKB (124521298): inhibitor of nuclear factor kappa-B kinase subunit beta isoform X1 [K07209; EC 2.7.11.10]
ADIPOQ (124526972): adiponectin [K07296]
SLC2A2 (124526881): MFS transporter, SP family, solute carrier family 2 (facilitated glucose transporter), member 2 [K07593]
PDX1 (124508511): insulin promoter factor 1 [K07594]
MAFA (124507503): transcription factor MAFA [K07595]
PKLR (124521891): pyruvate kinase isozymes R/L [K12406; EC 2.7.1.40]
GCK (124524269): glucokinase [K12407; EC 2.7.1.2]
IRS1 (124516592): insulin receptor substrate 1 [K16172]
124519412: insulin receptor substrate 3 [K17445]
IRS4 (124513799): insulin receptor substrate 4 [K17446]
PRKCE (124502915): protein kinase C epsilon type [K18050; EC 2.7.11.13]
PRKCZ (124516243): protein kinase C zeta type [K18952; EC 2.7.11.13]
